Smo
Organism: Rattus norvegicus (translated from human by orthology)
Identifier: A0A0G2JYI3

Regulation collected from pathway and interaction resources:
1. Ptch1 inhibits (majority of sources) or activates Smo [BioGRID, CancerCellMap, Cui2007, HPRD, KEGG, NetPath, SIGNOR, SPIKE, SignaLink3, Wang; PMID 9811851, 8906787, 12192414, 14556242, 20076617, 20207148, 23331499]
2. A6IN92 inhibits Smo [ACSN, Wang; PMID 11449277, 18497258, 20375059]
3. Grk2 activates Smo [KEGG, SIGNOR, SPIKE, Wang; PMID 15618519, 21695114, 23074268]
4. Ptch2 activates Smo [CancerCellMap, Cui2007, HPRD, NetPath, SPIKE, SignaLink3, Wang; PMID 9811851, 18988627, 23331499]
5. A6KJL6 activates Smo [CellTalkDB, EMBRACE, Fantom5, HPMR, Kirouac2010, NetPath, Ramilowski2015, STRING, Wang, connectomeDB2020, iTALK; PMID 16867986, 8906787]
6. Arrb1 activates Smo [KEGG, SignaLink3; PMID 15618519, 23331499]
7. Csnk1e activates Smo [SignaLink3; PMID 20708941, 23331499]
8. Grk6 activates Smo [SignaLink3; PMID 15618519, 23331499]
9. Gsk3b activates (majority of sources) or inhibits Smo [Cui2007, SignaLink3, Wang; PMID 15803137, 23331499]
10. A0A8I6GCP2 activates Smo [SIGNOR; PMID 21695114]
11. A6HQI1 acts on Smo [CellTalkDB; PMID 32103204]
12. Cp inhibits Smo [SIGNOR; PMID 16885213]
13. F7FJ32 inhibits Smo [SIGNOR; PMID 25790864]
14. Herc4 (Probable E3 ubiquitin-protein ligase HERC4) inhibits Smo [SIGNOR; PMID 30925584]
15. Ppp1ca (Serine/threonine-protein phosphatase PP1-alpha catalytic subunit) acts on Smo [DEPOD; PMID 21730325]
16. Ppp1cb (Serine/threonine-protein phosphatase PP1-beta catalytic subunit) acts on Smo [DEPOD; PMID 21730325]
17. Ppp1cc (Serine/threonine-protein phosphatase PP1-gamma catalytic subunit) acts on Smo [DEPOD; PMID 21730325]
18. Ppp2ca (Serine/threonine-protein phosphatase 2A catalytic subunit alpha isoform) acts on Smo [DEPOD; PMID 21730325]
19. Ppp2cal1 acts on Smo [DEPOD; PMID 21730325]
20. Ppp2cb (Serine/threonine-protein phosphatase 2A catalytic subunit beta isoform) acts on Smo [DEPOD; PMID 21730325]
21. Wnt4 acts on Smo [CellTalkDB; PMID 32103204]
22. Signalling regulators without a cited paper, each activates (majority of sources) or inhibits Smo: A0A0G2JST0, Ret [KEGG]
23. Signalling regulators without a cited paper, each activates Smo: A6JVX0 [Kirouac2010, Wang]; Boc [KEGG]; F7F6U3, Map3k7, Ranbp9 [Cui2007, Wang]
24. Signalling regulators without a cited paper, each acts on Smo: A6KCC4 [Kirouac2010]
25. Signalling regulators without a cited paper, each inhibits Smo: Megf8, Mgrn1, Mosmo [KEGG]; Prkacb, Sufu [Cui2007, Wang]
26. A6K9B6 induces transcription of Smo [ExTRI, Pavlidis2021, TRRUST, DoRothEA confidence D; PMID 15072830, 24276242]
27. Binding partners, no direction known: Hat1 [Cui2007, Wang]; Kat7 [Cui2007, Wang]; Nedd4 [BioGRID, Lit-BM-17; PMID 23106887]; Smad7 [Cui2007, Wang]; Ube3a [Cui2007, Wang]